L-leucine biosynthesis in Dothistroma septosporum NZE10

Class: Amino-acid biosynthesis. Proteins placed by automatic annotation (unreviewed entries).

Sub-pathway: L-leucine from 3-methyl-2-oxobutanoate
Step 2 of 4: 3-isopropylmalate dehydratase (EC 4.2.1.33). Genes: DOTSEDRAFT_53147 (N1PN82)
  (2R,3S)-3-isopropylmalate = (2S)-2-isopropylmalate [RHEA:32287]
Step 3 of 4: 3-isopropylmalate dehydrogenase (EC 1.1.1.85). Genes: DOTSEDRAFT_78366 (N1PR44), DOTSEDRAFT_69364 (N1PVK6)
  (2R,3S)-3-isopropylmalate + NAD(+) = 4-methyl-2-oxopentanoate + CO2 + NADH [RHEA:32271]
